2666100.4 (emmamglass/PATHGENN), a genome-scale metabolic model of Neisseria brasiliensis: subsystems with one or two reactions
The model file names no subsystems; reactions are grouped by the subsystem or pathway that their identifiers have in BiGG, VMH, KEGG or MetaCyc, so a group may be only a fragment of its pathway.
Identifiers like nbl:GJV52_07355 are KEGG genes, often of other species, which seem to stand in for this genome's matching genes.

Biosynthesis of unsaturated fatty acids
- 3-Oxostearoyl-CoA + NADPH + H+ ⇌ 3-Hydroxystearoyl-CoA + NADP in the cytosol. rxn07573 (EC 1.1.1.-), encoded by nbl:GJV52_07355 or dwd:DSCW_59070 or rhh:E0Z06_10280.

Biosynthesis of ansamycins
- AminoDHS → AHBA + H2O + H+ in the cytosol. rxn04448 (EC 4.2.1.144), encoded by ccz:CCALI_00632.
- Aminofructose 6-phosphate + ribose-5-phosphate ⇌ Iminoerythrose 4-phosphate + Sedoheptulose7-phosphate in the cytosol. 1-deoxy-1-imino-D-erythrose 4-phosphate synthase (EC 2.2.1.1), encoded by nbl:GJV52_01220.

D-Alanine metabolism
- L-Alanine ⇌ D-Alanine in the cytosol. ALAR (EC 5.1.1.1), encoded by nbl:GJV52_01630.
- ATP + 2 D-Alanine → ADP + Phosphate + H+ + Ala-Ala in the cytosol. ALAALAr (EC 6.3.2.4), encoded by nbl:GJV52_03655.

cyanate degradation
- H2CO3 + H+ ⇌ H2O + CO2 in the cytosol. Carbonic acid hydro-lyase (EC 4.2.1.1), encoded by sur:STAUR_2177 or npn:JI59_07570 or alg:AQULUS_11450 or nbl:GJV52_11635.

Kdo transfer to lipid IVA III (Chlamydia)
- CMP-KDO + kdo2-lipid iva ⇌ Kdo3-lipid IVA + CMP + H+ in the cytosol. Cmp-3-Deoxy-D-Manno-Oct-2-Ulosonate:(Kdo)2-Lipid Iva 3-Deoxy-D-Manno-Oct-2-Ulosonate Transferase [(2->8) Glycosidic Bond-Forming] (EC 2.4.99.14), encoded by nbl:GJV52_04925 or hhl:Halha_2401 or hor:Hore_18890.

Lysine degradation
- 5-Oxopentanoate + H2O + NAD ⇌ Glutarate + NADH + 2 H+ in the cytosol. glutarate-semialdehyde:NAD+ oxidoreductase (EC 1.2.1.20), encoded by nbl:GJV52_01970.

Arachidonic acid metabolism
- 2 GSH + 15(S)-HPETE → Oxidized glutathione + 15(S)-HETE + H2O in the cytosol. Glutathione: 15-HPETE oxidoreductase (EC 1.11.1.9), encoded by nbl:GJV52_08670.
- 5(S)-HPETE + 2 GSH → 5-HETE + H2O + Oxidized glutathione in the cytosol. Glutathione: 5-HPETE oxidoreductase (EC 1.11.1.9), encoded by nbl:GJV52_08670.

citrate lyase activation
- ATP + Dephospho-CoA ⇌ 2'-(5''-triphosphoribosyl)-3'-dephospho-CoA + Adenine in the cytosol. Atp:3'-Dephospho-Coa 5-Triphosphoribosyltransferase (EC 2.4.2.52, 2.7.8.25), encoded by auh:AWM75_07060.

superpathway of seleno-compound metabolism
- Selenide + O-Acetyl-L-serine ⇌ Selenocysteine + Acetate in the cytosol. O3-Acetyl-L-serine acetate-lyase (adding hydrogen sulfide) (EC 2.5.1.47), encoded by nbl:GJV52_09300 or pfla:Pflav_073950.

C5-Branched dibasic acid metabolism
- L-Citramalyl-CoA ⇌ Acetyl-CoA + Pyruvate in the cytosol. (3S)-Citramalyl-Coa Pyruvate-Lyase (Acetyl-Coa-Forming) (EC 4.1.3.24, 4.1.3.25), encoded by nbl:GJV52_08295.

unsaturated, even numbered fatty acid beta-oxidation
- 3-Hydroxybutanoyl-CoA ⇌ H2O + Crotonyl-CoA in the cytosol. Atech2 (EC 4.2.1.119, 4.2.1.17, 4.2.1.55), encoded by dex:HWD60_13890.

Naphthalene degradation
- (2-Naphthyl)methanol + NAD ⇌ 2-Naphthaldehyde + NADH + H+ in the cytosol. Alcohol:Nad+ Oxidoreductase (EC 1.1.1.1), encoded by naq:D0T90_00265 or nbl:GJV52_00490 or std:SPPN_10495.
- 1-Naphthalenemethanol + NAD ⇌ 1-Naphthaldehyde + NADH + H+ in the cytosol. 1-Hydroxymethylnaphthalene:Nad+ Oxidoreductase (EC 1.1.1.1), encoded by naq:D0T90_00265 or nbl:GJV52_00490 or std:SPPN_10495.

Fluorobenzoate degradation
- 5-Fluoromuconolactone + H2O ⇌ F- + 2 H+ + Maleylacetate in the cytosol. 5-fluoromuconolactone lactonohydrolase (EC 3.1.1.45), encoded by cap:CLDAP_13410 or xba:C7S18_18470.
- 4-Fluoromuconolactone + H2O ⇌ 2 H+ + F- + Maleylacetate in the cytosol. 4-fluoromuconolactone lactonohydrolase (EC 3.1.1.45), encoded by cap:CLDAP_13410 or xba:C7S18_18470.

superpathway of cytosolic glycolysis (plants), pyruvate dehydrogenase and TCA cycle
- NAD + CoA + 2-Oxoglutarate ⇌ NADH + CO2 + Succinyl-CoA in the cytosol. 2-Oxoglutarate dehydrogenase complex (EC 1.2.1.M9, 1.2.4.2, 1.8.1.4), encoded by nbl:GJV52_09345 or nbl:GJV52_09360 or nbl:GJV52_09350 or nbl:GJV52_11200 or hgi:ABY42_14755 or nbl:GJV52_11570.

Butirosin and neomycin biosynthesis
- NAD + FMNH2 ⇌ NADH + FMN + H+ in the cytosol. FMNH2:NAD+ oxidoreductase (EC 1.5.1.-, 1.5.1.29, 1.5.1.39), encoded by nwe:SAMEA3174300_1074 or nbl:GJV52_03625.
- NADPH + FMN + H+ ⇌ NADP + FMNH2 in the cytosol. FMN reductase (EC 1.5.1.-, 1.5.1.29, 1.5.1.38), encoded by nwe:SAMEA3174300_1074.

Styrene degradation
- Acrylamide + H2O → Acrylate + NH3 in the cytosol. Acrylamidase (EC 3.5.1.4), encoded by lagg:B0E33_10030 or vei:Veis_0353.
- NH3 + PACT → Benzyl cyanide + 2 H2O + H+ in the cytosol. NIT2 (NITRILASE 2) (EC 3.5.5.1), encoded by pse:NH8B_1273.

Galactose metabolism
- Sucrose + H2O ⇌ ALPHA-D-GLUCOSE + D-Fructose in the cytosol. Sucrose Alpha-Glucohydrolase (EC 3.2.1.10, 3.2.1.20, 3.2.1.26), encoded by dco:SAMEA4475696_1400.
- UDP-glucose ⇌ UDP-galactose in the cytosol. 4-epimerase (EC 5.1.3.2), encoded by hne:HNE_2194 or nbl:GJV52_06915.

Aminoacyl-tRNA biosynthesis
- Glu-tRNA(Gln) + H2O + ATP + L-Glutamine ⇌ Gln-tRNA(Gln) + ADP + Phosphate + L-Glutamate + H+ in the cytosol. Glu-Trna(Gln):L-Glutamine Amido-Ligase(Adp-Forming) (EC 6.3.5.7), encoded by nbl:GJV52_10505 or nbl:GJV52_10500 or nbl:GJV52_10490.
- Asn-tRNA(Asn) + ADP + Phosphate + L-Glutamate + 2 H+ ⇌ Asp-tRNA(Asn) + H2O + ATP + L-Glutamine in the cytosol. Asp-tRNA(Asn):L-glutamine amido-ligase (ADP-forming) (EC 6.3.5.6), encoded by nbl:GJV52_10505 or nbl:GJV52_10500 or nbl:GJV52_10490.

sulfide oxidation III (persulfide dioxygenase)
- S-Sulfanylglutathione + H2O + O2 → GSH + H+ + Sulfite in the cytosol. S-sulfanylglutathione:oxygen oxidoreductase (EC 1.13.11.18), encoded by tsn:W908_08195.

Sphingolipid metabolism
- Ceramide + H2O ⇌ Sphingoid + Fatty acid in the cytosol. N-Acylsphingosine amidohydrolase (EC 3.5.1.23), encoded by nfr:ERS450000_03561.

molybdenum cofactor biosynthesis
- Molybdopterin + ATP ⇌ 5'-O-{[({[(5aR,8R,9aR)-2-amino-4-oxo-6-sulfanyl-7-sulfido-3,5,5a,8,9a,10-hexahydro-4H-pyrano[3,2-g]pteridin-8-yl]methoxy}phosphinato)oxy]phosphinato}adenosine + PPi in the cytosol. ATP:molybdopterin adenylyltransferase (EC 2.7.7.75), encoded by rpne:NCTC8284_03738 or nbl:GJV52_00295.
- Molybdate + 5'-O-{[({[(5aR,8R,9aR)-2-amino-4-oxo-6-sulfanyl-7-sulfido-3,5,5a,8,9a,10-hexahydro-4H-pyrano[3,2-g]pteridin-8-yl]methoxy}phosphinato)oxy]phosphinato}adenosine + H+ ⇌ Mo-molybdopterin + H2O + AMP in the cytosol. Adenylyl-Molybdopterin:Molybdate Molybdate Transferase (Amp-Forming) (EC 2.10.1.1), encoded by jaz:YQ44_04480 or nbl:GJV52_10085 or ttp:E6P07_05175 or aai:AARI_04680 or iva:Isova_2221.

pyruvate fermentation to acetate and lactate I
- NAD + CoA + Pyruvate ⇌ NADH + CO2 + Acetyl-CoA in the cytosol. Pyruvate Dehydrogenase (EC 1.2.1.-, 1.2.1.M10, 1.2.4.1), encoded by nbl:GJV52_11190 or nbl:GJV52_09360 or nbl:GJV52_11200 or hgi:ABY42_14755 or nbl:GJV52_11570 or nbl:GJV52_11195.

glycerol degradation V
- Glycerone + Phosphoenolpyruvate → Pyruvate + Glycerone-phosphate in the cytosol. Phosphoenolpyruvate:glycerone phosphotransferase (EC 2.7.1.121), encoded by cqf:GBG65_15510.

Caprolactam degradation
- 2-Oxepanone + H2O → 6-Hydroxyhexanoate + H+ in the cytosol. epsilon-Caprolactone lactonohydrolase (EC 3.1.1.-, 3.1.1.17), encoded by lmoi:VV02_08280.
- N-Cyclohexylformamide + H+ ⇌ Cyclohexyl isocyanide + H2O in the cytosol. N-cyclohexylformamide hydro-lyase (EC 4.2.1.103), encoded by dko:I596_3290.

Glycosphingolipid biosynthesis - ganglio series
- GM2 + H2O ⇌ N-Acetyl-beta-D-galactosamine + GM3 in the cytosol. N-Acetyl-D-galactosaminyl-(N-acetylneuraminyl)-D-galactosyl-D- glucosylceramide N-acetylhexosaminohydrolase (EC 3.2.1.52), encoded by gdj:Gdia_1396 or nbl:GJV52_02260.

enterobacterial common antigen biosynthesis
- UDP-N-acetylglucosamine + Undecaprenylphosphate ⇌ Undecaprenyl diphospho N-acetyl-glucosamine + UMP in the cytosol. Udp-N-Acetyl-D-Glucosamine:Undecaprenyl-Phosphate N-Acetyl-D-Glucosamine Phosphotransferase (EC 2.7.8.33), encoded by gur:Gura_3046.

Phosphonate and phosphinate metabolism
- Demethylphosphinothricin + Acetyl-CoA ⇌ N-Adpt + CoA + H+ in the cytosol. acetyl-CoA:demethylphosphinothricin N-acetyltransferase (EC 2.3.1.-, 2.3.1.183), encoded by saly:E8E00_06170.

S-methyl-5'-thioadenosine degradation III
- HYXN + methylthioribose-1-phosphate → 5'-Deoxy-5'-methylthioinosine + Phosphate in the cytosol. S-Methyl-5'-Thioinosine:Phosphate S-Methyl-5-Thio-Alpha-D-Ribosyl-Transferase (EC 2.4.2.44), encoded by nbl:GJV52_00300.

N-Glycan biosynthesis
- Dolichyl phosphate + UDP-glucose + H+ ⇌ Dolichyl beta-D-glucosyl phosphate + UDP in the cytosol. Dolichyl-phosphate beta-glucosyltransferase (EC 2.4.1.117), encoded by sli:Slin_2953.

Carbon fixation in photosynthetic organisms
- D-fructose-6-phosphate + Glyceraldehyde3-phosphate ⇌ D-Xylulose5-phosphate + D-Erythrose4-phosphate in the cytosol. Transketolase, Putative (EC 2.2.1.1), encoded by nbl:GJV52_01220.
- Glycerone-phosphate + D-Erythrose4-phosphate ⇌ Sedoheptulose 1,7-bisphosphate in the cytosol. Sedoheptulose 1,7-Bisphosphate D-Glyceraldehyde-3-Phosphate-Lyase (EC 4.1.2.-, 4.1.2.13), encoded by nbl:GJV52_03140.

Lipoic acid metabolism
- Apoprotein + Octanoyl-ACP ⇌ Protein N6-(octanoyl)lysine + H+ + ACP in the cytosol. octanoyl-[acp]:protein N6-octanoyltransferase (EC 2.3.1.181), encoded by nbl:GJV52_12400.

trehalose degradation I (low osmolarity)
- H2O + Trehalose 6-phosphate ⇌ beta-D-Glucose + beta-D-Glucose 6-phosphate in the cytosol. R06113 (EC 3.2.1.122, 3.2.1.93), encoded by elp:P12B_c3817.

Carbon fixation pathways in prokaryotes
- NADP + Propionyl-CoA ⇌ NADPH + H+ + Acrylyl-CoA in the cytosol. Propanoyl-Coa:Nadp+ 2-Oxidoreductase, Nucleus (EC 1.3.1.-, 1.3.1.84), encoded by niy:FQ775_13560.

superpathway of (Kdo)2-lipid A biosynthesis
- D-Ribulose5-phosphate ⇌ D-Arabinose5-phosphate in the cytosol. D-Arabinose-5-Phosphate Aldose-Ketose-Isomerase (EC 5.3.1.13), encoded by nbl:GJV52_04105.

Biosynthesis of type II polyketide backbone
- 7,9,12-Octaketide intermediate 2 ⇌ 7,9,12-Octaketide intermediate 3 + 2 H2O in the cytosol. R09265 (EC 4.2.1.-), encoded by ssyi:EKG83_32185.

L-glutamate degradation IV
- Pyruvate + GABA → L-Alanine + 4-Oxobutanoate in the cytosol. 4-Aminobutyrate Transaminase (Pyruvate Dependent) (EC 2.6.1.-, 2.6.1.19, 2.6.1.96), no gene assigned.

iron reduction and absorption
- 2 Fe2+ [extracellular] → 2 Fe2+ [cytosol]. RXN-9458.ce, no gene assigned.

nitrate reduction V (assimilatory)
- 4 H+ + Nitrite + 3 NADH-P-OR-NOP → 2 H2O + NH3 + 3 NAD(P)+ in the cytosol. Nitrite reductase (NAD(P)H) (EC 1.7.1.4), no gene assigned.

L-proline biosynthesis II (from arginine)
- H2O + 2 H+ + Citrulline → CO2 + NH3 + Ornithine in the cytosol. L-Citrulline N5-carbamoyldihydrolase (EC 3.5.1.20), no gene assigned.